One subsystem of EMBL GEMs Arenibacter nanhaiticus CGMCC 1 8863, a genome-scale metabolic model of Arenibacter nanhaiticus CGMCC 1 8863: 4 reactions and 3 genes.
The model file names no subsystems; reactions are grouped by the subsystem or pathway that their identifiers have in BiGG, VMH, KEGG or MetaCyc, so a group may be only a fragment of its pathway.

1. Deoxycytidine kinase, EC 2.7.1.145, 2.7.1.213, 2.7.1.74
   ATP + Deoxycytidine => ADP + DCMP + H+  (cytosol)
   Genes: WP_072764594.1

2. Deoxyinosine kinase
   ATP + Deoxyinosine => ADP + DIMP  (cytosol)
   Genes: WP_072765785.1

3. Phosphoribosylaminoimidazole synthetase, EC 6.3.3.1
   ATP + 2-(Formamido)-N1-(5-phospho-D-ribosyl)acetamidine => ADP + 5-amino-1-(5-phospho-D-ribosyl)imidazole + H+ + Phosphate  (cytosol)
   Genes: WP_072763048.1

4. Uricase, EC 1.7.3.3
   2 H2O + O2 + Urate => Allantoin + CO2 + Hydrogen peroxide  (cytosol)

Genes: WP_072764594.1, WP_072765785.1, WP_072763048.1

Subsystem: Nucleotides and nucleic acids